argininosuccinic aciduria pathway
Rattus rattus, Rat Genome Database Pathway Ontology annotations

A rare autosomal recessive disorder resulting from alterations in the urea cycle pathway and due to defects in the argininosuccinate lyase enzyme.

Identifier: PW:0002145
Synonyms: argininosuccinic aciduria disease pathway
Parent terms: is a inborn error of urea cycle pathway
Evidence codes: ISO sequence orthology

Genes annotated directly: ISO from SMPDB (13):
- Slc25a12 (solute carrier family 25 member 12)
- Slc1a5 (solute carrier family 1 member 5)
- Otc (ornithine transcarbamylase)
- Got2 (glutamic-oxaloacetic transaminase 2)
- Glud1 (glutamate dehydrogenase 1)
- Gpt (glutamic--pyruvic transaminase)
- Slc1a4 (solute carrier family 1 member 4)
- Gls2 (glutaminase 2)
- Arg1 (arginase 1)
- Slc25a15 (solute carrier family 25 member 15)
- Cps1 (carbamoyl-phosphate synthase 1)
- Asl (argininosuccinate lyase)
- Ass1 (argininosuccinate synthase 1)
